FGF16
Organism: Pan troglodytes

Receptors in cell-cell communication lists:
1. FGFR1: listed by ConnectomeDB2025; inferred from the human pair; PMID 16597617
2. FGFR2: listed by ConnectomeDB2025; inferred from the human pair; PMID 15621532, 16597617
3. FGFR3: listed by ConnectomeDB2025; inferred from the human pair; PMID 16597617
4. FGFR4: listed by ConnectomeDB2025; inferred from the human pair; PMID 16597617